EMBL GEMs Actinomyces nasicola KPR 1: Fatty acid activation
Organism: Actinomyces nasicola KPR 1
3 reactions and 4 genes.
The model file names no subsystems; reactions are grouped by the subsystem or pathway that their identifiers have in BiGG, VMH, KEGG or MetaCyc, so a group may be only a fragment of its pathway.

reaction | equation | compartment | EC | gene rule | PMID
FACOAL160: Fatty acid  CoA ligase  hexadecanoate | ATP + Coenzyme A + Hexadecanoate (n-C16:0) → AMP + Palmitoyl-CoA (n-C16:0CoA) + Diphosphate | cytosol | 6.2.1.3 | WP_092561431.1 or WP_092564765.1 or WP_092565330.1 or WP_092565462.1 | -
FACOAL161: Fatty acid  CoA ligase  hexadecenoate | ATP + Coenzyme A + Hexadecenoate (n-C16:1) → AMP + Hexadecenoyl-CoA (n-C16:1CoA) + Diphosphate | cytosol | - | WP_092564765.1 or WP_092565462.1 | -
FACOAL181: Fatty acid  CoA ligase  octadecenoate | ATP + Coenzyme A + Octadecenoate (n-C18:1) → AMP + Octadecenoyl-CoA (n-C18:1CoA) + Diphosphate | cytosol | - | WP_092564765.1 or WP_092565462.1 | -

Genes: WP_092561431.1, WP_092564765.1, WP_092565330.1, WP_092565462.1